Organism: Acinetobacter qingfengensis. Proteins placed by automatic annotation (unreviewed entries).

Sub-pathway: (S)-dihydroorotate from bicarbonate
Step 1 of 3: carbamoyl-phosphate synthase (glutamine-hydrolyzing) (EC 6.3.5.5); glutaminase (EC 3.5.1.2). Genes: carA (BJI46_07870, A0A1E7REM2)
  hydrogencarbonate + L-glutamine + 2 ATP + H2O = carbamoyl phosphate + L-glutamate + 2 ADP + phosphate + 2 H(+) [RHEA:18633]
  L-glutamine + H2O = L-glutamate + NH4(+) [RHEA:15889]
Step 1 of 3: carbamoyl-phosphate synthase (glutamine-hydrolyzing) (EC 6.3.5.5); carbamoyl-phosphate synthase (ammonia) (EC 6.3.4.16). Genes: carB (BJI46_07860, A0A1E7RES7)
  hydrogencarbonate + L-glutamine + 2 ATP + H2O = carbamoyl phosphate + L-glutamate + 2 ADP + phosphate + 2 H(+) [RHEA:18633]
  hydrogencarbonate + NH4(+) + 2 ATP = carbamoyl phosphate + 2 ADP + phosphate + 2 H(+) [RHEA:18029]
Step 2 of 3: aspartate carbamoyltransferase (EC 2.1.3.2). Genes: pyrB (BJI46_14355, A0A1E7R1S5)
  carbamoyl phosphate + L-aspartate = N-carbamoyl-L-aspartate + phosphate + H(+) [RHEA:20013]
Step 3 of 3: dihydroorotase (EC 3.5.2.3). Genes: pyrC (BJI46_08690, A0A1E7REA8)
  (S)-dihydroorotate + H2O = N-carbamoyl-L-aspartate + H(+) [RHEA:24296]

Sub-pathway: orotate from (S)-dihydroorotate (quinone route)
Step 1 of 1: dihydroorotate dehydrogenase (quinone) (EC 1.3.5.2). Genes: pyrD (BJI46_05615, A0A1E7QYT2)
  (S)-dihydroorotate + a quinone = orotate + a quinol [RHEA:30187]

Sub-pathway: UMP from orotate
Step 1 of 2: orotate phosphoribosyltransferase (EC 2.4.2.10). Genes: pyrE (BJI46_01455, A0A1E7RD80)
  orotidine 5'-phosphate + diphosphate = orotate + 5-phospho-alpha-D-ribose 1-diphosphate [RHEA:10380]
Step 2 of 2: orotidine-5'-phosphate decarboxylase (EC 4.1.1.23). Genes: pyrF (BJI46_13350, A0A1E7R5I5)
  orotidine 5'-phosphate + H(+) = UMP + CO2 [RHEA:11596]

Pathway: UMP biosynthesis via de novo pathway (pyrimidine metabolism) in Acinetobacter qingfengensis.
